Organism: Homo sapiens
Evidence: text mining, prediction, high-throughput screens or automatic expansion of pathway diagrams; not curated as such by hand

Text-mined or predicted regulation:
AHR (Aryl hydrocarbon receptor) induces transcription of [this gene product] [ExTRI; PMID 15820101]
DNMT1 (DNA (cytosine-5)-methyltransferase 1) induces transcription of [this gene product] [ExTRI; PMID 15820101]
FOSB+JUN complex induces transcription of [this gene product] [ExTRI; PMID 9379490]
FOSB+JUNB complex induces transcription of [this gene product] [ExTRI; PMID 9379490]
FOSB+JUND complex induces transcription of [this gene product] [ExTRI; PMID 9379490]
FOSL1+JUN complex induces transcription of [this gene product] [ExTRI; PMID 9379490]
FOSL1+JUNB complex induces transcription of [this gene product] [ExTRI; PMID 9379490]
FOSL1+JUND complex induces transcription of [this gene product] [ExTRI; PMID 9379490]
FOSL2+JUN complex induces transcription of [this gene product] [ExTRI; PMID 9379490]
FOSL2+JUNB complex induces transcription of [this gene product] [ExTRI; PMID 9379490]
FOSL2+JUND complex induces transcription of [this gene product] [ExTRI; PMID 9379490]
FOS+JUN complex induces transcription of [this gene product] [ExTRI; PMID 9379490]
FOS+JUNB complex induces transcription of [this gene product] [ExTRI; PMID 9379490]
FOS+JUND complex induces transcription of [this gene product] [ExTRI; PMID 9379490]
HR (Lysine-specific demethylase hairless) induces transcription of [this gene product] [ExTRI; PMID 20026302]
JUN complex induces transcription of [this gene product] [ExTRI; PMID 9379490]
JUNB complex induces transcription of [this gene product] [ExTRI; PMID 9379490]
JUNB+JUND complex induces transcription of [this gene product] [ExTRI; PMID 9379490]
JUND complex induces transcription of [this gene product] [ExTRI; PMID 9379490]
JUN+JUNB complex induces transcription of [this gene product] [ExTRI; PMID 9379490]
JUN+JUND complex induces transcription of [this gene product] [ExTRI; PMID 9379490]
PREB (Guanine nucleotide-exchange factor SEC12) induces transcription of [this gene product] [ExTRI; PMID 16752178]
SP1 (Transcription factor Sp1) induces transcription of [this gene product] [ExTRI; PMID 1390623]
Transcription factors without a cited paper, each regulates transcription of [this gene product]: GATA3, STAT1, TFAP2C [PAZAR, DoRothEA confidence D]

Target: UGT1A7
Identifier: Q9HAW7
Protein name: UDP-glucuronosyltransferase 1A7